Organism: Thiobacillus denitrificans. Proteins placed by automatic annotation (unreviewed entries).

Member: glutathione gamma-glutamate hydrolase (EC 3.4.19.13); gamma-glutamyltransferase (EC 2.3.2.2). Genes: ABW22_08330 (A0A119CW65)
  an S-substituted glutathione + H2O = an S-substituted L-cysteinylglycine + L-glutamate [RHEA:59468]
  an N-terminal (5-L-glutamyl)-[peptide] + an alpha-amino acid = 5-L-glutamyl amino acid + an N-terminal L-alpha-aminoacyl-[peptide] [RHEA:23904]
  glutathione + H2O = L-cysteinylglycine + L-glutamate [RHEA:28807]

Pathway: glutathione metabolism (sulfur metabolism) in Thiobacillus denitrificans.
